Lipid A biosynthesis in Plantibacter sp. PA-3-X8

Genome GCF_003856975.1 (Actinomycetota); 1 of 9 orthologous groups present.

- LpxD, UDP-3-O-[3-hydroxymyristoyl] glucosamine N-acyltransferase (COG1044; EC 2.3.1.191): EAO79_RS11675 (WP_079002213.1, 158 aa)
Not found in this genome: LpxA (COG1043), LpxC (COG0774), LpxB (COG0763), LpxK (COG1663), KdsA (COG2877), KdsB (COG1212), KdtA (COG1519), LpxP (COG1560)
